Lipoprotein biosynthesis (diacylglyceryl transfer) in Duganella radicis

Class: Protein modification. Proteins placed by automatic annotation (unreviewed entries).

Member: phosphatidylglycerol--prolipoprotein diacylglyceryl transferase (EC 2.5.1.145). Genes: lgt (GM676_16485, A0A6L6PJN6)
  L-cysteinyl-[prolipoprotein] + a 1,2-diacyl-sn-glycero-3-phospho-(1'-sn-glycerol) = an S-1,2-diacyl-sn-glyceryl-L-cysteinyl-[prolipoprotein] + sn-glycerol 1-phosphate + H(+) [RHEA:56712]
